Organism: Motacilla alba. Proteins placed by automatic annotation (unreviewed entries).

Member: diacylglycerol kinase (ATP) (EC 2.7.1.107). Genes: Dgkd_0 (MOTALB_R13745, A0A7K5C3L0), Dgkd_1 (MOTALB_R01791, A0A7K5CB97)
  a 1,2-diacyl-sn-glycerol + ATP = a 1,2-diacyl-sn-glycero-3-phosphate + ADP + H(+) [RHEA:10272]
  1,2-di-(9Z-octadecenoyl)-sn-glycerol + ATP = 1,2-di-(9Z-octadecenoyl)-sn-glycero-3-phosphate + ADP + H(+) [RHEA:40327]
Member: diacylglycerol kinase (ATP) (EC 2.7.1.107). Genes: Dgki (MOTALB_R06729, A0A7K5CD87)
  a 1,2-diacyl-sn-glycerol + ATP = a 1,2-diacyl-sn-glycero-3-phosphate + ADP + H(+) [RHEA:10272]
  1,2-di-(9Z-octadecenoyl)-sn-glycerol + ATP = 1,2-di-(9Z-octadecenoyl)-sn-glycero-3-phosphate + ADP + H(+) [RHEA:40327]
  1-octadecanoyl-2-(5Z,8Z,11Z,14Z-eicosatetraenoyl)-sn-glycerol + ATP = 1-octadecanoyl-2-(5Z,8Z,11Z,14Z-eicosatetraenoyl)-sn-glycero-3-phosphate + ADP + H(+) [RHEA:40323]
Member: diacylglycerol kinase (ATP) (EC 2.7.1.107); alkylglycerol kinase (EC 2.7.1.93). Genes: Dgkq (MOTALB_R05796, A0A7K5CHI5)
  a 1,2-diacyl-sn-glycerol + ATP = a 1,2-diacyl-sn-glycero-3-phosphate + ADP + H(+) [RHEA:10272]
  1,2-di-(9Z-octadecenoyl)-sn-glycerol + ATP = 1,2-di-(9Z-octadecenoyl)-sn-glycero-3-phosphate + ADP + H(+) [RHEA:40327]
  1-octadecanoyl-2-(5Z,8Z,11Z,14Z-eicosatetraenoyl)-sn-glycerol + ATP = 1-octadecanoyl-2-(5Z,8Z,11Z,14Z-eicosatetraenoyl)-sn-glycero-3-phosphate + ADP + H(+) [RHEA:40323]
  a 1-O-alkyl-sn-glycerol + ATP = a 1-O-alkyl-sn-glycero-3-phosphate + ADP + H(+) [RHEA:16937]
  1-O-alkyl-2-acyl-sn-glycerol + ATP = 1-O-alkyl-2-acyl-sn-glycero-3-phosphate + ADP + H(+) [RHEA:44072]
  1-O-hexadecyl-sn-glycerol + ATP = 1-O-hexadecyl-sn-glycero-3-phosphate + ADP + H(+) [RHEA:41672]
  1-O-hexadecyl-2-acetyl-sn-glycerol + ATP = 1-O-hexadecyl-2-acetyl-sn-glycero-3-phosphate + ADP + H(+) [RHEA:41676]
Member: diacylglycerol kinase (ATP) (EC 2.7.1.107). Genes: Dgkb_0 (MOTALB_R13032, A0A7K5BZW9)
  a 1,2-diacyl-sn-glycerol + ATP = a 1,2-diacyl-sn-glycero-3-phosphate + ADP + H(+) [RHEA:10272]
  1,2-di-(9Z-octadecenoyl)-sn-glycerol + ATP = 1,2-di-(9Z-octadecenoyl)-sn-glycero-3-phosphate + ADP + H(+) [RHEA:40327]
  1-octadecanoyl-2-(5Z,8Z,11Z,14Z-eicosatetraenoyl)-sn-glycerol + ATP = 1-octadecanoyl-2-(5Z,8Z,11Z,14Z-eicosatetraenoyl)-sn-glycero-3-phosphate + ADP + H(+) [RHEA:40323]
  1,2-didecanoyl-sn-glycerol + ATP = 1,2-didecanoyl-sn-glycero-3-phosphate + ADP + H(+) [RHEA:43428]
Member: diacylglycerol kinase (ATP) (EC 2.7.1.107). Genes: Dgkh (MOTALB_R08093, A0A7K5CHH8)
  1,2-di-(9Z-octadecenoyl)-sn-glycerol + ATP = 1,2-di-(9Z-octadecenoyl)-sn-glycero-3-phosphate + ADP + H(+) [RHEA:40327]
  a 1,2-diacyl-sn-glycerol + ATP = a 1,2-diacyl-sn-glycero-3-phosphate + ADP + H(+) [RHEA:10272]
Member: diacylglycerol kinase (ATP) (EC 2.7.1.107); acylglycerol kinase (EC 2.7.1.94); ceramide kinase (EC 2.7.1.138). Genes: Agk (MOTALB_R06730, A0A7K5CF38)
  1,2-di-(9Z-octadecenoyl)-sn-glycerol + ATP = 1,2-di-(9Z-octadecenoyl)-sn-glycero-3-phosphate + ADP + H(+) [RHEA:40327]
  a 1,2-diacyl-sn-glycerol + ATP = a 1,2-diacyl-sn-glycero-3-phosphate + ADP + H(+) [RHEA:10272]
  a 1-acyl-sn-glycerol + ATP = a 1-acyl-sn-glycero-3-phosphate + ADP + H(+) [RHEA:33747]
  1-(5Z,8Z,11Z,14Z-eicosatetraenoyl)-sn-glycerol + ATP = 1-(5Z,8Z,11Z,14Z-eicosatetraenoyl)-sn-glycero-3-phosphate + ADP + H(+) [RHEA:43328]
  a 2-acylglycerol + ATP = a 2-acyl-sn-glycerol 3-phosphate + ADP + H(+) [RHEA:39847]
  a monoacylglycerol + ATP = a monoacyl-sn-glycero-3-phosphate + ADP + H(+) [RHEA:19293]
  1-(9Z-octadecenoyl)-sn-glycerol + ATP = 1-(9Z-octadecenoyl)-sn-glycero-3-phosphate + ADP + H(+) [RHEA:41079]
  an N-acylsphing-4-enine + ATP = an N-acylsphing-4-enine 1-phosphate + ADP + H(+) [RHEA:17929]
  1-hexadecanoyl-sn-glycerol + ATP = 1-hexadecanoyl-sn-glycero-3-phosphate + ADP + H(+) [RHEA:43308]
  N-(hexanoyl)sphing-4-enine + ATP = N-hexanoylsphing-4-enine 1-phosphate + ADP + H(+) [RHEA:43312]
  2-(5Z,8Z,11Z,14Z-eicosatetraenoyl)-glycerol + ATP = 2-(5Z,8Z,11Z,14Z-eicosatetraenoyl)-sn-glycero-3-phosphate + ADP + H(+) [RHEA:43316]
Member: diacylglycerol kinase (ATP) (EC 2.7.1.107). Genes: Dgkb_1 (MOTALB_R14572, A0A7K5CFR5)
  1,2-di-(9Z-octadecenoyl)-sn-glycerol + ATP = 1,2-di-(9Z-octadecenoyl)-sn-glycero-3-phosphate + ADP + H(+) [RHEA:40327]
  a 1,2-diacyl-sn-glycerol + ATP = a 1,2-diacyl-sn-glycero-3-phosphate + ADP + H(+) [RHEA:10272]
  1-octadecanoyl-2-(5Z,8Z,11Z,14Z-eicosatetraenoyl)-sn-glycerol + ATP = 1-octadecanoyl-2-(5Z,8Z,11Z,14Z-eicosatetraenoyl)-sn-glycero-3-phosphate + ADP + H(+) [RHEA:40323]
  1,2-didecanoyl-sn-glycerol + ATP = 1,2-didecanoyl-sn-glycero-3-phosphate + ADP + H(+) [RHEA:43428]
Member: diacylglycerol kinase (ATP) (EC 2.7.1.107); alkylglycerol kinase (EC 2.7.1.93). Genes: Dgkz (MOTALB_R13683, A0A7K5BQP4)
  1,2-di-(9Z-octadecenoyl)-sn-glycerol + ATP = 1,2-di-(9Z-octadecenoyl)-sn-glycero-3-phosphate + ADP + H(+) [RHEA:40327]
  a 1,2-diacyl-sn-glycerol + ATP = a 1,2-diacyl-sn-glycero-3-phosphate + ADP + H(+) [RHEA:10272]
  1-octadecanoyl-2-(5Z,8Z,11Z,14Z-eicosatetraenoyl)-sn-glycerol + ATP = 1-octadecanoyl-2-(5Z,8Z,11Z,14Z-eicosatetraenoyl)-sn-glycero-3-phosphate + ADP + H(+) [RHEA:40323]
  1,2-didecanoyl-sn-glycerol + ATP = 1,2-didecanoyl-sn-glycero-3-phosphate + ADP + H(+) [RHEA:43428]
  1-O-hexadecyl-sn-glycerol + ATP = 1-O-hexadecyl-sn-glycero-3-phosphate + ADP + H(+) [RHEA:41672]
  1-O-hexadecyl-2-acetyl-sn-glycerol + ATP = 1-O-hexadecyl-2-acetyl-sn-glycero-3-phosphate + ADP + H(+) [RHEA:41676]
  a 1-O-alkyl-sn-glycerol + ATP = a 1-O-alkyl-sn-glycero-3-phosphate + ADP + H(+) [RHEA:16937]
  1-O-alkyl-2-acyl-sn-glycerol + ATP = 1-O-alkyl-2-acyl-sn-glycero-3-phosphate + ADP + H(+) [RHEA:44072]
  1-O-hexadecyl-2-(9Z-octadecenoyl)-sn-glycerol + ATP = 1-O-hexadecyl-2-(9Z-octadecenoyl)-sn-glycero-3-phosphate + ADP + H(+) [RHEA:40407]
  1-O-hexadecyl-2-(5Z,8Z,11Z,14Z-eicosatetraenoyl)-sn-glycerol + ATP = 1-O-hexadecyl-2-(5Z,8Z,11Z,14Z-eicosatetraenoyl)-sn-glycero-3-phosphate + ADP + H(+) [RHEA:40403]
  1-hexadecanoyl-2-(9Z-octadecenoyl)-sn-glycerol + ATP = 1-hexadecanoyl-2-(9Z-octadecenoyl)-sn-glycero-3-phosphate + ADP + H(+) [RHEA:43416]
  1,2-di-(5Z,8Z,11Z,14Z)-eicosatetraenoyl-sn-glycerol + ATP = 1,2-di-(5Z,8Z,11Z,14Z)-eicosatetraenoyl-sn-glycero-3-phosphate + ADP + H(+) [RHEA:40351]
  1-eicosanoyl-2-(5Z,8Z,11Z,14Z)-eicosatetraenoyl-sn-glycerol + ATP = 1-eicosanoyl-2-(5Z,8Z,11Z,14Z)-eicosatetraenoyl-sn-glycero-3-phosphate + ADP + H(+) [RHEA:40331]
  1-hexadecanoyl-2-(5Z,8Z,11Z,14Z-eicosatetraenoyl)-sn-glycerol + ATP = 1-hexadecanoyl-2-(5Z,8Z,11Z,14Z-eicosatetraenoyl)-sn-glycero-3-phosphate + ADP + H(+) [RHEA:40335]
  1,2-ditetradecanoyl-sn-glycerol + ATP = 1,2-ditetradecanoyl-sn-glycero-3-phosphate + ADP + H(+) [RHEA:43444]
  1-octadecanoyl-2-(9Z-octadecenoyl)-sn-glycerol + ATP = 1-octadecanoyl-2-(9Z-octadecenoyl)-sn-glycero-3-phosphate + ADP + H(+) [RHEA:43424]
  1-octadecanoyl-2-(4Z,7Z,10Z,13Z,16Z,19Z-docosahexaenoyl)-sn-glycerol + ATP = 1-octadecanoyl-2-(4Z,7Z,10Z,13Z,16Z,19Z-docosahexaenoyl)-sn-glycero-3-phosphate + ADP + H(+) [RHEA:40359]
  1-(9Z-octadecenoyl)-2-hexadecanoyl-sn-glycerol + ATP = 1-(9Z)-octadecenoyl-2-hexadecanoyl-sn-glycero-3-phosphate + ADP + H(+) [RHEA:43420]
Member: diacylglycerol kinase (ATP) (EC 2.7.1.107). Genes: Dgke (MOTALB_R05984, A0A7K5C3D7)
  1,2-di-(9Z-octadecenoyl)-sn-glycerol + ATP = 1,2-di-(9Z-octadecenoyl)-sn-glycero-3-phosphate + ADP + H(+) [RHEA:40327]
  a 1,2-diacyl-sn-glycerol + ATP = a 1,2-diacyl-sn-glycero-3-phosphate + ADP + H(+) [RHEA:10272]
  1-octadecanoyl-2-(9Z,12Z)-octadecadienoyl-sn-glycerol + ATP = 1-octadecanoyl-2-(9Z,12Z-octadecadienoyl)-sn-glycero-3-phosphate + ADP + H(+) [RHEA:40339]
  1-eicosanoyl-2-(5Z,8Z,11Z,14Z)-eicosatetraenoyl-sn-glycerol + ATP = 1-eicosanoyl-2-(5Z,8Z,11Z,14Z)-eicosatetraenoyl-sn-glycero-3-phosphate + ADP + H(+) [RHEA:40331]
  1,2-di-(5Z,8Z,11Z,14Z)-eicosatetraenoyl-sn-glycerol + ATP = 1,2-di-(5Z,8Z,11Z,14Z)-eicosatetraenoyl-sn-glycero-3-phosphate + ADP + H(+) [RHEA:40351]
  1-hexadecanoyl-2-(5Z,8Z,11Z,14Z-eicosatetraenoyl)-sn-glycerol + ATP = 1-hexadecanoyl-2-(5Z,8Z,11Z,14Z-eicosatetraenoyl)-sn-glycero-3-phosphate + ADP + H(+) [RHEA:40335]
  1,2-di-(9Z,12Z-octadecadienoyl)-sn-glycerol + ATP = 1,2-di-(9Z,12Z-octadecadienoyl)-sn-glycero-3-phosphate + ADP + H(+) [RHEA:40355]

Pathway: glycerolipid metabolism (lipid metabolism) in Motacilla alba.
